RNA polymerase - Flammeovirga pectinis
KEGG pathway fll03020
Organism: Flammeovirga pectinis (Prokaryotes > Bacteria > Bacteroidota > Flammeovirga)
Derived from the reference map by orthology, which does not show that the pathway is active here.
Only part of this genome's gene assignments is listed here.
Class: Genetic Information Processing > Transcription

Genes
rpoB (EI427_18480): DNA-directed RNA polymerase subunit beta [K03043; EC 2.7.7.6]
rpoC (EI427_20135): DNA-directed RNA polymerase subunit beta' [K03046; EC 2.7.7.6]
